Amino sugar and nucleotide sugar metabolism - Hahella chejuensis
KEGG pathway hch00520
Organism: Hahella chejuensis (Prokaryotes > Bacteria > other Gammaproteobacteria > Hahella)
Derived from the reference map by orthology, which does not show that the pathway is active here.
Class: Metabolism > Glycan biosynthesis and metabolism

UDP-MurNAc biosynthesis, Fru-6P => UDP-MurNAc (module M00995, complete in this genome)
1. D-Fructose 6-phosphate => D-Glucosamine 6-phosphate. L-Glutamine + D-Fructose 6-phosphate <=> L-Glutamate + D-Glucosamine 6-phosphate (R00768, EC 2.6.1.16). Catalysed by glutamine---fructose-6-phosphate transaminase (isomerizing): glmS (HCH_07068).
2. D-Glucosamine 6-phosphate <=> alpha-D-Glucosamine 1-phosphate. alpha-D-Glucosamine 1-phosphate <=> D-Glucosamine 6-phosphate (R02060, EC 5.4.2.10). Catalysed by phosphoglucosamine mutase: glmM (HCH_01234).
3. alpha-D-Glucosamine 1-phosphate => N-Acetyl-alpha-D-glucosamine 1-phosphate. Acetyl-CoA + alpha-D-Glucosamine 1-phosphate <=> CoA + N-Acetyl-alpha-D-glucosamine 1-phosphate (R05332, EC 2.3.1.157). Catalysed by bifunctional UDP-N-acetylglucosamine pyrophosphorylase / glucosamine-1-phosphate N-acetyltransferase: glmU (HCH_07069).
4. N-Acetyl-alpha-D-glucosamine 1-phosphate => UDP-N-acetyl-alpha-D-glucosamine. UTP + N-Acetyl-alpha-D-glucosamine 1-phosphate <=> Diphosphate + UDP-N-acetyl-alpha-D-glucosamine (R00416, EC 2.7.7.23). Catalysed by bifunctional UDP-N-acetylglucosamine pyrophosphorylase / glucosamine-1-phosphate N-acetyltransferase: glmU.
5. UDP-N-acetyl-alpha-D-glucosamine => UDP-N-acetyl-3-(1-carboxyvinyl)-D-glucosamine. Phosphoenolpyruvate + UDP-N-acetyl-alpha-D-glucosamine <=> UDP-N-acetyl-3-(1-carboxyvinyl)-D-glucosamine + Orthophosphate (R00660, EC 2.5.1.7). Catalysed by UDP-N-acetylglucosamine 1-carboxyvinyltransferase: murA (HCH_05307).
6. UDP-N-acetyl-3-(1-carboxyvinyl)-D-glucosamine => UDP-N-acetylmuramate. UDP-N-acetylmuramate + NAD+ <=> UDP-N-acetyl-3-(1-carboxyvinyl)-D-glucosamine + NADH + H+ (R03191, EC 1.3.1.98). Catalysed by UDP-N-acetylmuramate dehydrogenase: murB (HCH_02708). Alternatively: UDP-N-acetylmuramate + NADP+ <=> UDP-N-acetyl-3-(1-carboxyvinyl)-D-glucosamine + NADPH + H+ (R03192, EC 1.3.1.98). Catalysed by UDP-N-acetylmuramate dehydrogenase: murB.

UDP-MurNAc biosynthesis, anhMurNAc => UDP-MurNAc (module M00996, complete in this genome)
1. 1,6-Anhydro-N-acetyl-beta-muramate => N-Acetylmuramic acid 6-phosphate. ATP + 1,6-Anhydro-N-acetyl-beta-muramate + H2O <=> ADP + N-Acetylmuramic acid 6-phosphate (R12755, EC 2.7.1.170). Catalysed by anhydro-N-acetylmuramic acid kinase: HCH_06240.
2. N-Acetylmuramic acid 6-phosphate => N-Acetylmuramate. N-Acetylmuramic acid 6-phosphate + H2O <=> N-Acetylmuramate + Orthophosphate (R11785, EC 3.1.3.105). Catalysed by N-acetyl-D-muramate 6-phosphate phosphatase: HCH_04358.
3. N-Acetylmuramate => N-Acetylmuramic acid alpha-1-phosphate. N-Acetylmuramate + ATP <=> N-Acetylmuramic acid alpha-1-phosphate + ADP (R11024, EC 2.7.1.221). Catalysed by N-acetylmuramate 1-kinase: HCH_06108.
4. N-Acetylmuramic acid alpha-1-phosphate => UDP-N-acetylmuramate. N-Acetylmuramic acid alpha-1-phosphate + UTP <=> UDP-N-acetylmuramate + Diphosphate (R11025, EC 2.7.7.99). Catalysed by N-acetyl-alpha-D-muramate 1-phosphate uridylyltransferase: HCH_06109.

UDP-Glc biosynthesis, Glc => UDP-Glc (module M00549, complete in this genome)
1. alpha-D-Glucose => alpha-D-Glucose 6-phosphate. ATP + alpha-D-Glucose <=> ADP + alpha-D-Glucose 6-phosphate (R01786, EC 2.7.1.2). Catalysed by glucokinase: glk (HCH_00434).
2. alpha-D-Glucose 6-phosphate <=> D-Glucose 1-phosphate. D-Glucose 1-phosphate <=> alpha-D-Glucose 6-phosphate (R00959, EC 5.4.2.2). Catalysed by phosphomannomutase / phosphoglucomutase: HCH_01025, HCH_06439.
3. D-Glucose 1-phosphate <=> UDP-glucose. UTP + D-Glucose 1-phosphate <=> Diphosphate + UDP-glucose (R00289, EC 2.7.7.9). Catalysed by UTP--glucose-1-phosphate uridylyltransferase: galU (HCH_04897).

GDP-Man biosynthesis, Fru-6P => GDP-Man (module M01000, complete in this genome)
1. D-Fructose 6-phosphate <=> D-Mannose 6-phosphate. D-Mannose 6-phosphate <=> D-Fructose 6-phosphate (R00772, EC 5.3.1.8). Catalysed by mannose-1-phosphate guanylyltransferase / mannose-6-phosphate isomerase: HCH_02412.
2. D-Mannose 6-phosphate <=> D-Mannose 1-phosphate (R01818, EC 5.4.2.8). Catalysed by phosphomannomutase: HCH_06439; phosphomannomutase / phosphoglucomutase: HCH_01025, HCH_06439.
3. D-Mannose 1-phosphate <=> GDP-mannose. GTP + D-Mannose 1-phosphate <=> Diphosphate + GDP-mannose (R00885, EC 2.7.7.13). Catalysed by mannose-1-phosphate guanylyltransferase / mannose-6-phosphate isomerase: HCH_02412.

UDP-GlcA/GalA biosynthesis, UDP-Glc => UDP-GlcA => UDP-GalA (module M00999, complete in this genome)
1. UDP-glucose => UDP-glucuronate. UDP-glucose + H2O + 2 NAD+ <=> UDP-glucuronate + 2 NADH + 2 H+ (R00286, EC 1.1.1.22). Catalysed by UDPglucose 6-dehydrogenase: ugd (HCH_04682), HCH_04938.
2. UDP-glucuronate <=> UDP-D-galacturonate (R01385, EC 5.1.3.6). Catalysed by UDP-glucuronate 4-epimerase: HCH_04902.

Further reactions
  UDP-glucose <=> UDP-alpha-D-galactose (R00291, EC 5.1.3.2). Catalysed by UDP-glucose 4-epimerase: HCH_02234, galE (HCH_04939), HCH_02751.
  D-Glucosamine 6-phosphate => D-Fructose 6-phosphate. D-Glucosamine 6-phosphate + H2O <=> D-Fructose 6-phosphate + Ammonia (R00765, EC 3.5.99.6). Catalysed by glucosamine-6-phosphate deaminase: nagB (HCH_06984).
  UDP-N-acetyl-alpha-D-glucosamine <=> UDP-N-acetyl-D-mannosamine (R00420, EC 5.1.3.14). Catalysed by UDP-N-acetylglucosamine 2-epimerase (non-hydrolysing): HCH_04836.
  Chitin => N-Acetyl-D-glucosamine. Chitin + H2O <=> N-Acetyl-D-glucosamine + Chitin (R01206, EC 3.2.1.14). Catalysed by chitinase: HCH_00869, HCH_04793, HCH_05453, HCH_03091, HCH_01673.
  N-Acetyl-D-glucosamine 6-phosphate => D-Glucosamine 6-phosphate. N-Acetyl-D-glucosamine 6-phosphate + H2O <=> D-Glucosamine 6-phosphate + Acetate (R02059, EC 3.5.1.25). Catalysed by N-acetylglucosamine-6-phosphate deacetylase: nagA (HCH_06986).
  N-Acetyl-D-glucosamine => N-Acetyl-alpha-D-glucosamine 1-phosphate. N-Acetyl-D-glucosamine + ATP <=> N-Acetyl-alpha-D-glucosamine 1-phosphate + ADP (R08968, EC 2.7.1.162, 2.7.1.-). Catalysed by N-acetylmuramate 1-kinase: HCH_06108.
  D-Glucosamine => D-Glucosamine 6-phosphate. ATP + D-Glucosamine <=> ADP + D-Glucosamine 6-phosphate (R01961, EC 2.7.1.8). Catalysed by glucosamine kinase: HCH_06985.
  Chitin => Chitobiose. Chitin + H2O <=> Chitobiose + Chitin (R02334, EC 3.2.1.14). Catalysed by chitinase: HCH_00869, HCH_04793, HCH_05453, HCH_03091, HCH_01673.
  Chitobiose => N-Acetyl-D-glucosamine. Chitobiose + H2O <=> 2 N-Acetyl-D-glucosamine (R00022, EC 3.2.1.52). Catalysed by beta-N-acetylhexosaminidase: HCH_02679; hexosaminidase: HCH_04791.
  alpha-D-Glucose 6-phosphate <=> beta-D-Fructose 6-phosphate (R02740, EC 5.3.1.9). Catalysed by glucose-6-phosphate isomerase: pgi (HCH_06266).
  alpha-D-Glucose 6-phosphate <=> D-Fructose 6-phosphate (R13199, EC 5.3.1.9). Catalysed by glucose-6-phosphate isomerase: pgi.
  D-Fructose => D-Fructose 6-phosphate. ATP + D-Fructose <=> ADP + D-Fructose 6-phosphate (R00760, EC 2.7.1.4). Catalysed by fructokinase: HCH_06077.

Other genes on the map
  HCH_02713: UDP-N-acetyl-D-mannosaminuronate dehydrogenase [K02474; EC 1.1.1.136, 1.1.1.-]
  HCH_00287: 2-polyprenylphenol hydroxylase and related flavodoxin oxidoreductase [K00523; EC 1.17.1.1]

Modules complete in this genome
  UDP-Glc biosynthesis, Glc => UDP-Glc (M00549)
  UDP-GlcNAc biosynthesis, prokaryotes, Fru-6P => UDP-GlcNAc (M00909)
  UDP-MurNAc biosynthesis, Fru-6P => UDP-MurNAc (M00995)
  UDP-GlcA/GalA biosynthesis, UDP-Glc => UDP-GlcA => UDP-GalA (M00999)
  UDP-MurNAc biosynthesis, anhMurNAc => UDP-MurNAc (M00996)
  GDP-Man biosynthesis, Fru-6P => GDP-Man (M01000)
